EMBL GEMs Orenia marismortui DSM 5156: Oxidative Phosphorylation
Organism: Orenia marismortui DSM 5156
5 reactions and 6 genes.
The model file names no subsystems; reactions are grouped by the subsystem or pathway that their identifiers have in BiGG, VMH, KEGG or MetaCyc, so a group may be only a fragment of its pathway.

- L-Lactate + Ubiquinone-8 => Pyruvate + Ubiquinol-8 in the cytosol. L-Lactate dehydrogenase (ubiquinone) (EC 1.1.2.3), encoded by WP_018247942.1.
- H+ + Menaquinone 8 + NADH => Menaquinol 8 + NAD+ in the cytosol. NADH dehydrogenase (menaquinone-8 & 0 protons), encoded by WP_018248892.1.
- H+ + Menaquinone 8 + NADPH => Menaquinol 8 + NADP+ in the cytosol. NADPH Quinone Reductase (Menaquinone-8), encoded by WP_018248892.1.
- 5 H+ + 3 NADH + Nitrite => 2 H2O + 3 NAD+ + Ammonium in the cytosol. Nitrite Reductase (NADH) (EC 1.7.1.4), encoded by WP_018248619.1.
- H+ + NADPH + Oxidized thioredoxin => NADP+ + Reduced thioredoxin in the cytosol. Thioredoxin reductase (NADPH) (EC 1.8.1.9), encoded by WP_018247247.1 or WP_018249098.1 or WP_018249895.1.

Genes: WP_018247942.1, WP_018248892.1, WP_018248619.1, WP_018247247.1, WP_018249098.1, WP_018249895.1